CDP-diacylglycerol biosynthesis in Anopheles melas

Class: Phospholipid metabolism. Proteins placed by automatic annotation (unreviewed entries).

Sub-pathway: CDP-diacylglycerol from sn-glycerol 3-phosphate
Step 3 of 3: phosphatidate cytidylyltransferase (EC 2.7.7.41). Genes: AMEC011747 (A0A182U0M3), AMEC021276 (A0A182UJ10), AMEC023145 (A0A1I8JV02)
  a 1,2-diacyl-sn-glycero-3-phosphate + CTP + H(+) = a CDP-1,2-diacyl-sn-glycerol + diphosphate [RHEA:16229]
